Lipoprotein biosynthesis (diacylglyceryl transfer) in Thermosporothrix hazakensis

Class: Protein modification. Proteins placed by automatic annotation (unreviewed entries).

Member: phosphatidylglycerol--prolipoprotein diacylglyceryl transferase (EC 2.5.1.145). Genes: lgt (EI42_04581, A0A326UE30)
  L-cysteinyl-[prolipoprotein] + a 1,2-diacyl-sn-glycero-3-phospho-(1'-sn-glycerol) = an S-1,2-diacyl-sn-glyceryl-L-cysteinyl-[prolipoprotein] + sn-glycerol 1-phosphate + H(+) [RHEA:56712]
